A KEGG organism pathway
Organism: Mycolicibacterium grossiae (Prokaryotes > Bacteria > Actinomycetota > Mycolicibacterium)
The steps and any description are KEGG's general ones. This genome's genes are matched to them by orthology.
Only part of this genome's gene assignments is listed here.

Reactions:
* 1-Hydroxymethylnaphthalene => 1-Naphthaldehyde. 1-Hydroxymethylnaphthalene + NAD+ <=> 1-Naphthaldehyde + NADH + H+ (R06917, EC 1.1.1.1). Catalysed by S-(hydroxymethyl)glutathione dehydrogenase / alcohol dehydrogenase: FZ046_02260; alcohol dehydrogenase, propanol-preferring: FZ046_05140, FZ046_20945.
* (2-Naphthyl)methanol => 2-Naphthaldehyde. (2-Naphthyl)methanol + NAD+ <=> 2-Naphthaldehyde + NADH + H+ (R06927, EC 1.1.1.1). Catalysed by S-(hydroxymethyl)glutathione dehydrogenase / alcohol dehydrogenase: FZ046_02260; alcohol dehydrogenase, propanol-preferring: FZ046_05140, FZ046_20945.

Name of this pathway: Naphthalene degradation - Mycolicibacterium grossiae
KEGG pathway mgro00626
Class: Metabolism > Xenobiotics biodegradation and metabolism
